One subsystem of EMBL GEMs Microbacterium luticocti DSM 19459, a genome-scale metabolic model of Microbacterium luticocti DSM 19459: 3 reactions and 4 genes.
The model file names no subsystems; reactions are grouped by the subsystem or pathway that their identifiers have in BiGG, VMH, KEGG or MetaCyc, so a group may be only a fragment of its pathway.

- ATP + Coenzyme A + Hexadecanoate (n-C16:0) => AMP + Palmitoyl-CoA (n-C16:0CoA) + Diphosphate in the cytosol. Fatty acid  CoA ligase  hexadecanoate (EC 6.2.1.3), encoded by WP_029145031.1 or WP_029145358.1 or WP_029145992.1 or WP_036284775.1.
- ATP + Coenzyme A + Hexadecenoate (n-C16:1) => AMP + Hexadecenoyl-CoA (n-C16:1CoA) + Diphosphate in the cytosol. Fatty acid  CoA ligase  hexadecenoate, encoded by WP_029145031.1 or WP_029145358.1 or WP_029145992.1 or WP_036284775.1.
- ATP + Coenzyme A + Octadecenoate (n-C18:1) => AMP + Octadecenoyl-CoA (n-C18:1CoA) + Diphosphate in the cytosol. Fatty acid  CoA ligase  octadecenoate, encoded by WP_029145031.1 or WP_029145358.1 or WP_029145992.1 or WP_036284775.1.

Subsystem: Fatty acid activation